Organism: Ascidiaceihabitans donghaensis. Proteins placed by automatic annotation (unreviewed entries).

Member: lipid IVA 3-deoxy-D-manno-octulosonic acid transferase (EC 2.4.99.12). Genes: waaA_1 (ASD8599_02516, A0A2R8BFM8), waaA_2 (ASD8599_03737, A0A2R8BIN3)
  lipid IVA (E. coli) + CMP-3-deoxy-beta-D-manno-octulosonate = alpha-Kdo-(2->6)-lipid IVA (E. coli) + CMP + H(+) [RHEA:28066]

Pathway: LPS core biosynthesis (bacterial outer membrane biogenesis) in Ascidiaceihabitans donghaensis.
